Propanoate metabolism in Homo sapiens
Subsystem of ecHepG2 (ecModels, ecHepG2), a genome-scale metabolic model of Homo sapiens. It holds 100 reactions and 32 genes.

1. (No1) (HMR_4105No1)
   malonyl-CoA [cytosol] + 2.0576e-06 prot_O95822 [extracellular] → acetyl-CoA [cytosol] + CO2 [cytosol]
   Genes: MLYCD

2. (No1) (HMR_4106No1)
   malonyl-CoA [mitochondria] + 2.0576e-06 prot_O95822 [extracellular] → acetyl-CoA [mitochondria] + CO2 [mitochondria]
   Genes: MLYCD

3. (No1) (HMR_4107No1)
   malonyl-CoA [peroxisome] + 2.0576e-06 prot_O95822 [extracellular] → acetyl-CoA [peroxisome] + CO2 [peroxisome]
   Genes: MLYCD

4. (arm) (arm_HMR_0153)
   AMP + PPi + propanoyl-CoA → pmet_HMR_0153  (cytosol)
   Genes: ACSS3 or ACSS2 or ACSS1

5. (No1) (HMR_0153No1)
   2.9551e-08 prot_Q9H6R3 [extracellular] + pmet_HMR_0153 [cytosol] → ATP [cytosol] + CoA [cytosol] + propanoate [cytosol]
   Genes: ACSS3

6. (arm) (arm_HMR_4459)
   ATP + propanoate → pmet_HMR_4459  (cytosol)
   Genes: ACSS3 or ACSS2 or ACSS1

7. (No1) (HMR_4459No1)
   2.7612e-06 prot_Q9H6R3 [extracellular] + pmet_HMR_4459 [cytosol] → PPi [cytosol] + propinol adenylate [cytosol]
   Genes: ACSS3

8. (reversible) (arm) (arm_HMR_4331_REV)
   CoA + propinol adenylate → pmet_HMR_4331_REV  (cytosol)
   Genes: ACSS3 or ACSS2 or ACSS1

9. (reversible) (No1) (HMR_4331_REVNo1)
   1.917e-06 prot_Q9H6R3 [extracellular] + pmet_HMR_4331_REV [cytosol] → AMP [cytosol] + propanoyl-CoA [cytosol]
   Genes: ACSS3

10. (arm) (arm_HMR_4331)
   AMP + propanoyl-CoA → pmet_HMR_4331  (cytosol)
   Genes: ACSS3 or ACSS2 or ACSS1

11. (No1) (HMR_4331No1)
   2.9551e-08 prot_Q9H6R3 [extracellular] + pmet_HMR_4331 [cytosol] → CoA [cytosol] + propinol adenylate [cytosol]
   Genes: ACSS3

12. (reversible) (arm) (arm_HMR_4459_REV)
   PPi + propinol adenylate → pmet_HMR_4459_REV  (cytosol)
   Genes: ACSS3 or ACSS2 or ACSS1

13. (reversible) (No1) (HMR_4459_REVNo1)
   2.9551e-08 prot_Q9H6R3 [extracellular] + pmet_HMR_4459_REV [cytosol] → ATP [cytosol] + propanoate [cytosol]
   Genes: ACSS3

14. (reversible) (arm) (arm_HMR_0153_REV)
   ATP + CoA + propanoate → pmet_HMR_0153_REV  (cytosol)
   Genes: ACSS3 or ACSS2 or ACSS1

15. (reversible) (No1) (HMR_0153_REVNo1)
   1.917e-06 prot_Q9H6R3 [extracellular] + pmet_HMR_0153_REV [cytosol] → AMP [cytosol] + PPi [cytosol] + propanoyl-CoA [cytosol]
   Genes: ACSS3

16. (reversible) (No2) (HMR_0153_REVNo2)
   1.917e-06 prot_Q9NR19 [extracellular] + pmet_HMR_0153_REV [cytosol] → AMP [cytosol] + PPi [cytosol] + propanoyl-CoA [cytosol]
   Genes: ACSS2

17. (reversible) (No3) (HMR_0153_REVNo3)
   1.917e-06 prot_Q9NUB1 [extracellular] + pmet_HMR_0153_REV [cytosol] → AMP [cytosol] + PPi [cytosol] + propanoyl-CoA [cytosol]
   Genes: ACSS1

18. (reversible) (No2) (HMR_4459_REVNo2)
   2.9551e-08 prot_Q9NR19 [extracellular] + pmet_HMR_4459_REV [cytosol] → ATP [cytosol] + propanoate [cytosol]
   Genes: ACSS2

19. (reversible) (No3) (HMR_4459_REVNo3)
   2.9551e-08 prot_Q9NUB1 [extracellular] + pmet_HMR_4459_REV [cytosol] → ATP [cytosol] + propanoate [cytosol]
   Genes: ACSS1

20. (No2) (HMR_4331No2)
   2.9551e-08 prot_Q9NR19 [extracellular] + pmet_HMR_4331 [cytosol] → CoA [cytosol] + propinol adenylate [cytosol]
   Genes: ACSS2

21. (No3) (HMR_4331No3)
   2.9551e-08 prot_Q9NUB1 [extracellular] + pmet_HMR_4331 [cytosol] → CoA [cytosol] + propinol adenylate [cytosol]
   Genes: ACSS1

22. (reversible) (No2) (HMR_4331_REVNo2)
   1.917e-06 prot_Q9NR19 [extracellular] + pmet_HMR_4331_REV [cytosol] → AMP [cytosol] + propanoyl-CoA [cytosol]
   Genes: ACSS2

23. (reversible) (No3) (HMR_4331_REVNo3)
   1.917e-06 prot_Q9NUB1 [extracellular] + pmet_HMR_4331_REV [cytosol] → AMP [cytosol] + propanoyl-CoA [cytosol]
   Genes: ACSS1

24. (No2) (HMR_4459No2)
   2.7612e-06 prot_Q9NR19 [extracellular] + pmet_HMR_4459 [cytosol] → PPi [cytosol] + propinol adenylate [cytosol]
   Genes: ACSS2

25. (No3) (HMR_4459No3)
   2.7612e-06 prot_Q9NUB1 [extracellular] + pmet_HMR_4459 [cytosol] → PPi [cytosol] + propinol adenylate [cytosol]
   Genes: ACSS1

26. (No2) (HMR_0153No2)
   2.9551e-08 prot_Q9NR19 [extracellular] + pmet_HMR_0153 [cytosol] → ATP [cytosol] + CoA [cytosol] + propanoate [cytosol]
   Genes: ACSS2

27. (No3) (HMR_0153No3)
   2.9551e-08 prot_Q9NUB1 [extracellular] + pmet_HMR_0153 [cytosol] → ATP [cytosol] + CoA [cytosol] + propanoate [cytosol]
   Genes: ACSS1

28. (arm) (arm_HMR_3212)
   FAD + propanoyl-CoA → pmet_HMR_3212  (mitochondria)
   Genes: ACAD10 or ACADM or ACADS or ACAD8 or ACAD9 or ACADSB or ACAD11

29. (No1) (HMR_3212No1)
   pmet_HMR_3212 [mitochondria] + 2.8637e-08 prot_Q6JQN1 [extracellular] → acrylyl-CoA [mitochondria] + FADH2 [mitochondria]
   Genes: ACAD10

30. (reversible) (arm) (arm_HMR_3212_REV)
   acrylyl-CoA + FADH2 → pmet_HMR_3212_REV  (mitochondria)
   Genes: ACAD10 or ACADM or ACADS or ACAD8 or ACAD9 or ACADSB or ACAD11

31. (reversible) (No1) (HMR_3212_REVNo1)
   2.8637e-08 prot_Q6JQN1 [extracellular] + pmet_HMR_3212_REV [mitochondria] → FAD [mitochondria] + propanoyl-CoA [mitochondria]
   Genes: ACAD10

32. (arm) (arm_HMR_3797)
   AMP + PPi + propanoyl-CoA → pmet_HMR_3797  (mitochondria)
   Genes: ACSS3 or ACSS2 or ACSS1

33. (No1) (HMR_3797No1)
   2.9551e-08 prot_Q9H6R3 [extracellular] + pmet_HMR_3797 [mitochondria] → ATP [mitochondria] + CoA [mitochondria] + propanoate [mitochondria]
   Genes: ACSS3

34. (arm) (arm_HMR_4460)
   ATP + propanoate → pmet_HMR_4460  (mitochondria)
   Genes: ACSS3 or ACSS2 or ACSS1

35. (No1) (HMR_4460No1)
   2.7612e-06 prot_Q9H6R3 [extracellular] + pmet_HMR_4460 [mitochondria] → PPi [mitochondria] + propinol adenylate [mitochondria]
   Genes: ACSS3

36. (reversible) (arm) (arm_HMR_4460_REV)
   PPi + propinol adenylate → pmet_HMR_4460_REV  (mitochondria)
   Genes: ACSS3 or ACSS2 or ACSS1

37. (reversible) (No1) (HMR_4460_REVNo1)
   2.9551e-08 prot_Q9H6R3 [extracellular] + pmet_HMR_4460_REV [mitochondria] → ATP [mitochondria] + propanoate [mitochondria]
   Genes: ACSS3

38. (reversible) (arm) (arm_HMR_3797_REV)
   ATP + CoA + propanoate → pmet_HMR_3797_REV  (mitochondria)
   Genes: ACSS3 or ACSS2 or ACSS1

39. (reversible) (No1) (HMR_3797_REVNo1)
   1.917e-06 prot_Q9H6R3 [extracellular] + pmet_HMR_3797_REV [mitochondria] → AMP [mitochondria] + PPi [mitochondria] + propanoyl-CoA [mitochondria]
   Genes: ACSS3

40. (reversible) (No2) (HMR_3797_REVNo2)
   1.917e-06 prot_Q9NR19 [extracellular] + pmet_HMR_3797_REV [mitochondria] → AMP [mitochondria] + PPi [mitochondria] + propanoyl-CoA [mitochondria]
   Genes: ACSS2

41. (reversible) (No3) (HMR_3797_REVNo3)
   1.917e-06 prot_Q9NUB1 [extracellular] + pmet_HMR_3797_REV [mitochondria] → AMP [mitochondria] + PPi [mitochondria] + propanoyl-CoA [mitochondria]
   Genes: ACSS1

42. (reversible) (No2) (HMR_4460_REVNo2)
   2.9551e-08 prot_Q9NR19 [extracellular] + pmet_HMR_4460_REV [mitochondria] → ATP [mitochondria] + propanoate [mitochondria]
   Genes: ACSS2

43. (reversible) (No3) (HMR_4460_REVNo3)
   2.9551e-08 prot_Q9NUB1 [extracellular] + pmet_HMR_4460_REV [mitochondria] → ATP [mitochondria] + propanoate [mitochondria]
   Genes: ACSS1

44. (No2) (HMR_4460No2)
   2.7612e-06 prot_Q9NR19 [extracellular] + pmet_HMR_4460 [mitochondria] → PPi [mitochondria] + propinol adenylate [mitochondria]
   Genes: ACSS2

45. (No3) (HMR_4460No3)
   2.7612e-06 prot_Q9NUB1 [extracellular] + pmet_HMR_4460 [mitochondria] → PPi [mitochondria] + propinol adenylate [mitochondria]
   Genes: ACSS1

46. (No2) (HMR_3797No2)
   2.9551e-08 prot_Q9NR19 [extracellular] + pmet_HMR_3797 [mitochondria] → ATP [mitochondria] + CoA [mitochondria] + propanoate [mitochondria]
   Genes: ACSS2

47. (No3) (HMR_3797No3)
   2.9551e-08 prot_Q9NUB1 [extracellular] + pmet_HMR_3797 [mitochondria] → ATP [mitochondria] + CoA [mitochondria] + propanoate [mitochondria]
   Genes: ACSS1

48. (reversible) (No2) (HMR_3212_REVNo2)
   1.4468e-05 prot_P11310 [extracellular] + pmet_HMR_3212_REV [mitochondria] → FAD [mitochondria] + propanoyl-CoA [mitochondria]
   Genes: ACADM

49. (reversible) (No3) (HMR_3212_REVNo3)
   6.825e-06 prot_P16219 [extracellular] + pmet_HMR_3212_REV [mitochondria] → FAD [mitochondria] + propanoyl-CoA [mitochondria]
   Genes: ACADS

50. (reversible) (No4) (HMR_3212_REVNo4)
   2.8637e-08 prot_Q9UKU7 [extracellular] + pmet_HMR_3212_REV [mitochondria] → FAD [mitochondria] + propanoyl-CoA [mitochondria]
   Genes: ACAD8

51. (reversible) (No5) (HMR_3212_REVNo5)
   2.8637e-08 prot_Q9H845 [extracellular] + pmet_HMR_3212_REV [mitochondria] → FAD [mitochondria] + propanoyl-CoA [mitochondria]
   Genes: ACAD9

52. (reversible) (No6) (HMR_3212_REVNo6)
   6.825e-06 prot_P45954 [extracellular] + pmet_HMR_3212_REV [mitochondria] → FAD [mitochondria] + propanoyl-CoA [mitochondria]
   Genes: ACADSB

53. (reversible) (No7) (HMR_3212_REVNo7)
   2.8637e-08 prot_Q709F0 [extracellular] + pmet_HMR_3212_REV [mitochondria] → FAD [mitochondria] + propanoyl-CoA [mitochondria]
   Genes: ACAD11

54. (No2) (HMR_3212No2)
   pmet_HMR_3212 [mitochondria] + 1.4468e-05 prot_P11310 [extracellular] → acrylyl-CoA [mitochondria] + FADH2 [mitochondria]
   Genes: ACADM

55. (No3) (HMR_3212No3)
   pmet_HMR_3212 [mitochondria] + 6.825e-06 prot_P16219 [extracellular] → acrylyl-CoA [mitochondria] + FADH2 [mitochondria]
   Genes: ACADS

56. (No4) (HMR_3212No4)
   pmet_HMR_3212 [mitochondria] + 2.8637e-08 prot_Q9UKU7 [extracellular] → acrylyl-CoA [mitochondria] + FADH2 [mitochondria]
   Genes: ACAD8

57. (No5) (HMR_3212No5)
   pmet_HMR_3212 [mitochondria] + 2.8637e-08 prot_Q9H845 [extracellular] → acrylyl-CoA [mitochondria] + FADH2 [mitochondria]
   Genes: ACAD9

58. (No6) (HMR_3212No6)
   pmet_HMR_3212 [mitochondria] + 6.825e-06 prot_P45954 [extracellular] → acrylyl-CoA [mitochondria] + FADH2 [mitochondria]
   Genes: ACADSB

59. (No7) (HMR_3212No7)
   pmet_HMR_3212 [mitochondria] + 2.8637e-08 prot_Q709F0 [extracellular] → acrylyl-CoA [mitochondria] + FADH2 [mitochondria]
   Genes: ACAD11

60. (No1) (HMR_4282No1)
   3-oxopropanoate [mitochondria] + CoA [mitochondria] + NAD+ [mitochondria] + 2.2046e-05 prot_Q02252 [extracellular] → acetyl-CoA [mitochondria] + CO2 [mitochondria] + H+ [mitochondria] + NADH [mitochondria]
   Genes: ALDH6A1

61. (No1) (HMR_4497No1)
   hydracrylate [mitochondria] + NAD+ [mitochondria] + 7.8006e-07 prot_Q15392 [extracellular] → 3-oxopropanoate [mitochondria] + H+ [mitochondria] + NADH [mitochondria]
   Genes: DHCR24

62. (No1) (HMR_4741No1)
   3-hydroxypropionyl-CoA [mitochondria] + H2O [mitochondria] + 9.838e-07 prot_Q6NVY1 [extracellular] → CoA [mitochondria] + hydracrylate [mitochondria]
   Genes: HIBCH

63. (arm) (arm_HMR_9804)
   3-hydroxypropionyl-CoA + NADP+ → pmet_HMR_9804  (mitochondria)
   Genes: HSD3B7 or DHRS2 or RDH10 or CBR4 or CTBP1 or RDH13 or BDH2 or HSD11B1L or HSD11B2 or WWOX or AKR1C1 or ADH5 or AKR1B10 or HSD17B11 or AKR1C4 or HSD17B8 or AKR1B15 or RDH14

64. (No1) (HMR_9804No1)
   pmet_HMR_9804 [mitochondria] + 0.0015753 prot_Q9H2F3 [extracellular] → H+ [mitochondria] + NADPH [mitochondria] + 3-oxopropionyl-CoA [mitochondria]
   Genes: HSD3B7

65. (reversible) (arm) (arm_HMR_9804_REV)
   H+ + NADPH + 3-oxopropionyl-CoA → pmet_HMR_9804_REV  (mitochondria)
   Genes: HSD3B7 or DHRS2 or RDH10 or CBR4 or CTBP1 or RDH13 or BDH2 or HSD11B1L or HSD11B2 or WWOX or AKR1C1 or ADH5 or AKR1B10 or HSD17B11 or AKR1C4 or HSD17B8 or AKR1B15 or RDH14

66. (reversible) (No1) (HMR_9804_REVNo1)
   0.0015753 prot_Q9H2F3 [extracellular] + pmet_HMR_9804_REV [mitochondria] → 3-hydroxypropionyl-CoA [mitochondria] + NADP+ [mitochondria]
   Genes: HSD3B7

67. (reversible) (No2) (HMR_9804_REVNo2)
   1.5518e-06 prot_Q13268 [extracellular] + pmet_HMR_9804_REV [mitochondria] → 3-hydroxypropionyl-CoA [mitochondria] + NADP+ [mitochondria]
   Genes: DHRS2

68. (reversible) (No3) (HMR_9804_REVNo3)
   0.50505 prot_Q8IZV5 [extracellular] + pmet_HMR_9804_REV [mitochondria] → 3-hydroxypropionyl-CoA [mitochondria] + NADP+ [mitochondria]
   Genes: RDH10

69. (reversible) (No4) (HMR_9804_REVNo4)
   1.5518e-06 prot_Q8N4T8 [extracellular] + pmet_HMR_9804_REV [mitochondria] → 3-hydroxypropionyl-CoA [mitochondria] + NADP+ [mitochondria]
   Genes: CBR4

70. (reversible) (No5) (HMR_9804_REVNo5)
   1.5518e-06 prot_Q13363 [extracellular] + pmet_HMR_9804_REV [mitochondria] → 3-hydroxypropionyl-CoA [mitochondria] + NADP+ [mitochondria]
   Genes: CTBP1

71. (reversible) (No6) (HMR_9804_REVNo6)
   1.5518e-06 prot_Q8NBN7 [extracellular] + pmet_HMR_9804_REV [mitochondria] → 3-hydroxypropionyl-CoA [mitochondria] + NADP+ [mitochondria]
   Genes: RDH13

72. (reversible) (No7) (HMR_9804_REVNo7)
   0.00054825 prot_Q9BUT1 [extracellular] + pmet_HMR_9804_REV [mitochondria] → 3-hydroxypropionyl-CoA [mitochondria] + NADP+ [mitochondria]
   Genes: BDH2

73. (reversible) (No8) (HMR_9804_REVNo8)
   1.5518e-06 prot_Q7Z5J1 [extracellular] + pmet_HMR_9804_REV [mitochondria] → 3-hydroxypropionyl-CoA [mitochondria] + NADP+ [mitochondria]
   Genes: HSD11B1L

74. (reversible) (No9) (HMR_9804_REVNo9)
   1.5518e-06 prot_P80365 [extracellular] + pmet_HMR_9804_REV [mitochondria] → 3-hydroxypropionyl-CoA [mitochondria] + NADP+ [mitochondria]
   Genes: HSD11B2

75. (reversible) (No10) (HMR_9804_REVNo10)
   1.5518e-06 prot_Q9NZC7 [extracellular] + pmet_HMR_9804_REV [mitochondria] → 3-hydroxypropionyl-CoA [mitochondria] + NADP+ [mitochondria]
   Genes: WWOX

76. (reversible) (No11) (HMR_9804_REVNo11)
   0.00019425 prot_Q04828 [extracellular] + pmet_HMR_9804_REV [mitochondria] → 3-hydroxypropionyl-CoA [mitochondria] + NADP+ [mitochondria]
   Genes: AKR1C1

77. (reversible) (No12) (HMR_9804_REVNo12)
   5.7774e-08 prot_P11766 [extracellular] + pmet_HMR_9804_REV [mitochondria] → 3-hydroxypropionyl-CoA [mitochondria] + NADP+ [mitochondria]
   Genes: ADH5

78. (reversible) (No13) (HMR_9804_REVNo13)
   1.5518e-06 prot_O60218 [extracellular] + pmet_HMR_9804_REV [mitochondria] → 3-hydroxypropionyl-CoA [mitochondria] + NADP+ [mitochondria]
   Genes: AKR1B10

79. (reversible) (No14) (HMR_9804_REVNo14)
   4.7893e-05 prot_Q8NBQ5 [extracellular] + pmet_HMR_9804_REV [mitochondria] → 3-hydroxypropionyl-CoA [mitochondria] + NADP+ [mitochondria]
   Genes: HSD17B11

80. (reversible) (No15) (HMR_9804_REVNo15)
   0.0036075 prot_P17516 [extracellular] + pmet_HMR_9804_REV [mitochondria] → 3-hydroxypropionyl-CoA [mitochondria] + NADP+ [mitochondria]
   Genes: AKR1C4

81. (reversible) (No16) (HMR_9804_REVNo16)
   4.7893e-05 prot_Q92506 [extracellular] + pmet_HMR_9804_REV [mitochondria] → 3-hydroxypropionyl-CoA [mitochondria] + NADP+ [mitochondria]
   Genes: HSD17B8

82. (reversible) (No17) (HMR_9804_REVNo17)
   4.7893e-05 prot_C9JRZ8 [extracellular] + pmet_HMR_9804_REV [mitochondria] → 3-hydroxypropionyl-CoA [mitochondria] + NADP+ [mitochondria]
   Genes: AKR1B15

83. (reversible) (No18) (HMR_9804_REVNo18)
   1.5518e-06 prot_Q9HBH5 [extracellular] + pmet_HMR_9804_REV [mitochondria] → 3-hydroxypropionyl-CoA [mitochondria] + NADP+ [mitochondria]
   Genes: RDH14

84. (No2) (HMR_9804No2)
   pmet_HMR_9804 [mitochondria] + 1.1067e-06 prot_Q13268 [extracellular] → H+ [mitochondria] + NADPH [mitochondria] + 3-oxopropionyl-CoA [mitochondria]
   Genes: DHRS2

85. (No3) (HMR_9804No3)
   pmet_HMR_9804 [mitochondria] + 0.15432 prot_Q8IZV5 [extracellular] → H+ [mitochondria] + NADPH [mitochondria] + 3-oxopropionyl-CoA [mitochondria]
   Genes: RDH10

86. (No4) (HMR_9804No4)
   pmet_HMR_9804 [mitochondria] + 1.1067e-06 prot_Q8N4T8 [extracellular] → H+ [mitochondria] + NADPH [mitochondria] + 3-oxopropionyl-CoA [mitochondria]
   Genes: CBR4

87. (No5) (HMR_9804No5)
   pmet_HMR_9804 [mitochondria] + 1.1067e-06 prot_Q13363 [extracellular] → H+ [mitochondria] + NADPH [mitochondria] + 3-oxopropionyl-CoA [mitochondria]
   Genes: CTBP1

88. (No6) (HMR_9804No6)
   pmet_HMR_9804 [mitochondria] + 1.1067e-06 prot_Q8NBN7 [extracellular] → H+ [mitochondria] + NADPH [mitochondria] + 3-oxopropionyl-CoA [mitochondria]
   Genes: RDH13

89. (No7) (HMR_9804No7)
   pmet_HMR_9804 [mitochondria] + 0.00054825 prot_Q9BUT1 [extracellular] → H+ [mitochondria] + NADPH [mitochondria] + 3-oxopropionyl-CoA [mitochondria]
   Genes: BDH2

90. (No8) (HMR_9804No8)
   pmet_HMR_9804 [mitochondria] + 1.1067e-06 prot_Q7Z5J1 [extracellular] → H+ [mitochondria] + NADPH [mitochondria] + 3-oxopropionyl-CoA [mitochondria]
   Genes: HSD11B1L

91. (No9) (HMR_9804No9)
   pmet_HMR_9804 [mitochondria] + 1.1067e-06 prot_P80365 [extracellular] → H+ [mitochondria] + NADPH [mitochondria] + 3-oxopropionyl-CoA [mitochondria]
   Genes: HSD11B2

92. (No10) (HMR_9804No10)
   pmet_HMR_9804 [mitochondria] + 1.1067e-06 prot_Q9NZC7 [extracellular] → H+ [mitochondria] + NADPH [mitochondria] + 3-oxopropionyl-CoA [mitochondria]
   Genes: WWOX

93. (No11) (HMR_9804No11)
   pmet_HMR_9804 [mitochondria] + 0.00018275 prot_Q04828 [extracellular] → H+ [mitochondria] + NADPH [mitochondria] + 3-oxopropionyl-CoA [mitochondria]
   Genes: AKR1C1

94. (No12) (HMR_9804No12)
   9.812e-07 prot_P11766 [extracellular] + pmet_HMR_9804 [mitochondria] → H+ [mitochondria] + NADPH [mitochondria] + 3-oxopropionyl-CoA [mitochondria]
   Genes: ADH5

95. (No13) (HMR_9804No13)
   1.1067e-06 prot_O60218 [extracellular] + pmet_HMR_9804 [mitochondria] → H+ [mitochondria] + NADPH [mitochondria] + 3-oxopropionyl-CoA [mitochondria]
   Genes: AKR1B10

96. (No14) (HMR_9804No14)
   pmet_HMR_9804 [mitochondria] + 4.7893e-05 prot_Q8NBQ5 [extracellular] → H+ [mitochondria] + NADPH [mitochondria] + 3-oxopropionyl-CoA [mitochondria]
   Genes: HSD17B11

97. (No15) (HMR_9804No15)
   pmet_HMR_9804 [mitochondria] + 1.1067e-06 prot_P17516 [extracellular] → H+ [mitochondria] + NADPH [mitochondria] + 3-oxopropionyl-CoA [mitochondria]
   Genes: AKR1C4

98. (No16) (HMR_9804No16)
   pmet_HMR_9804 [mitochondria] + 4.7893e-05 prot_Q92506 [extracellular] → H+ [mitochondria] + NADPH [mitochondria] + 3-oxopropionyl-CoA [mitochondria]
   Genes: HSD17B8

99. (No17) (HMR_9804No17)
   pmet_HMR_9804 [mitochondria] + 4.7893e-05 prot_C9JRZ8 [extracellular] → H+ [mitochondria] + NADPH [mitochondria] + 3-oxopropionyl-CoA [mitochondria]
   Genes: AKR1B15

100. (No18) (HMR_9804No18)
   pmet_HMR_9804 [mitochondria] + 1.1067e-06 prot_Q9HBH5 [extracellular] → H+ [mitochondria] + NADPH [mitochondria] + 3-oxopropionyl-CoA [mitochondria]
   Genes: RDH14

Genes: ACSS3, ACSS2, ACSS1, ACAD10, ACADM, ACADS, ACAD8, ACAD9, ACADSB, ACAD11, MLYCD, ALDH6A1, DHCR24, HIBCH, HSD3B7, DHRS2, RDH10, CBR4, CTBP1, RDH13, BDH2, HSD11B1L, HSD11B2, WWOX, AKR1C1, ADH5, AKR1B10, HSD17B11, AKR1C4, HSD17B8, AKR1B15, RDH14